Pantothenate and CoA biosynthesis - Ligilactobacillus saerimneri
KEGG pathway lsw00770
Organism: Ligilactobacillus saerimneri (Prokaryotes > Bacteria > Bacilli > Ligilactobacillus)
The steps and any description are KEGG's general ones. This genome's genes are matched to them by orthology.
Class: Metabolism > Metabolism of cofactors and vitamins

[Coenzyme A biosynthesis, pantothenate => CoA (module M00120, complete in this genome)]
(1) Pantothenate => D-4'-Phosphopantothenate. ATP + Pantothenate <=> ADP + D-4'-Phosphopantothenate (R03018, EC 2.7.1.33). Catalysed by type I pantothenate kinase: GTO87_07905.
(2) D-4'-Phosphopantothenate => (R)-4'-Phosphopantothenoyl-L-cysteine. CTP + D-4'-Phosphopantothenate + L-Cysteine <=> CMP + Diphosphate + (R)-4'-Phosphopantothenoyl-L-cysteine (R04231, EC 6.3.2.5). Catalysed by phosphopantothenoylcysteine decarboxylase / phosphopantothenate---cysteine ligase: coaBC (GTO87_03835).
(3) (R)-4'-Phosphopantothenoyl-L-cysteine => Pantetheine 4'-phosphate. (R)-4'-Phosphopantothenoyl-L-cysteine <=> Pantetheine 4'-phosphate + CO2 (R03269, EC 4.1.1.36). Catalysed by phosphopantothenoylcysteine decarboxylase / phosphopantothenate---cysteine ligase: coaBC.
(4) Pantetheine 4'-phosphate <=> Dephospho-CoA. ATP + Pantetheine 4'-phosphate <=> Diphosphate + Dephospho-CoA (R03035, EC 2.7.7.3). Catalysed by pantetheine-phosphate adenylyltransferase: coaD (GTO87_05270).
(5) Dephospho-CoA => CoA. ATP + Dephospho-CoA <=> ADP + CoA (R00130, EC 2.7.1.24). Catalysed by dephospho-CoA kinase: GTO87_03285.

[Further reactions]
L-Valine <=> 3-Methyl-2-oxobutanoic acid. L-Valine + 2-Oxoglutarate <=> 3-Methyl-2-oxobutanoic acid + L-Glutamate (R01214, EC 2.6.1.42). Catalysed by branched-chain amino acid aminotransferase: GTO87_08580.
CoA + Apo-[acyl-carrier protein] => Acyl-carrier protein + Adenosine 3',5'-bisphosphate. CoA + Apo-[acyl-carrier protein] <=> Adenosine 3',5'-bisphosphate + Acyl-carrier protein (R01625, EC 2.7.8.7). Catalysed by holo-[acyl-carrier protein] synthase: GTO87_01375.
Pantetheine => Pantetheine 4'-phosphate. ATP + Pantetheine <=> ADP + Pantetheine 4'-phosphate (R02971, EC 2.7.1.33). Catalysed by type I pantothenate kinase: GTO87_07905.
N-((R)-Pantothenoyl)-L-cysteine => (R)-4'-Phosphopantothenoyl-L-cysteine. ATP + N-((R)-Pantothenoyl)-L-cysteine <=> ADP + (R)-4'-Phosphopantothenoyl-L-cysteine (R04391, EC 2.7.1.33). Catalysed by type I pantothenate kinase: GTO87_07905.

[Modules complete in this genome]
Coenzyme A biosynthesis, pantothenate => CoA (M00120)
